A KEGG organism pathway
Organism: Renibacterium salmoninarum (Prokaryotes > Bacteria > Actinomycetota > Renibacterium)
Genes are placed on KEGG's reference pathway by orthology. The organism may not use every step.

[Reaction sequence 1]
Step 1: L-Glutamate => 4-Aminobutanoate. L-Glutamate <=> 4-Aminobutanoate + CO2 (R00261, EC 4.1.1.15). Catalysed by glutamate decarboxylase: RSal33209_2078.
Step 2: 4-Aminobutanoate <=> Succinate semialdehyde. 4-Aminobutanoate + 2-Oxoglutarate <=> Succinate semialdehyde + L-Glutamate (R01648, EC 2.6.1.19). Catalysed by 4-aminobutyrate aminotransferase / (S)-3-amino-2-methylpropionate transaminase / 5-aminovalerate transaminase: RSal33209_2604.
Step 3: Succinate semialdehyde => Succinate. Succinate semialdehyde + NAD+ + H2O <=> Succinate + NADH + H+ (R00713, EC 1.2.1.16). Catalysed by succinate-semialdehyde dehydrogenase / glutarate-semialdehyde dehydrogenase: RSal33209_3001. Alternatively: Succinate semialdehyde + NADP+ + H2O <=> Succinate + NADPH + H+ (R00714, EC 1.2.1.16, 1.2.1.79). Catalysed by succinate-semialdehyde dehydrogenase / glutarate-semialdehyde dehydrogenase: RSal33209_3001.

[Reaction sequence 2 (genes listed for only part of it)]
Step 1: Acetyl-CoA <=> Acetoacetyl-CoA. 2 Acetyl-CoA <=> CoA + Acetoacetyl-CoA (R00238, EC 2.3.1.9). Catalysed by acetyl-CoA C-acetyltransferase: RSal33209_3441, RSal33209_2109, RSal33209_2196, RSal33209_2072.
Step 2: Acetoacetyl-CoA + Acetyl-CoA => (S)-3-Hydroxy-3-methylglutaryl-CoA. Reaction R01978. No gene is listed for this step.
Step 3: (S)-3-Hydroxy-3-methylglutaryl-CoA => Acetoacetate + Acetyl-CoA. Reaction R01360. No gene is listed for this step.
Step 4: Acetoacetate <=> (R)-3-Hydroxybutanoate. (R)-3-Hydroxybutanoate + NAD+ <=> Acetoacetate + NADH + H+ (R01361, EC 1.1.1.30). Catalysed by 3-hydroxybutyrate dehydrogenase: RSal33209_3111.
Step 5: From the product of step 3: Acetoacetate => Acetone. Acetoacetate <=> Acetone + CO2 (R01366, EC 4.1.1.4). Catalysed by acetoacetate decarboxylase: RSal33209_0180.

[Further reactions]
Acetoacetate <=> Acetoacetyl-CoA. Succinyl-CoA + Acetoacetate <=> Succinate + Acetoacetyl-CoA (R00410, EC 2.8.3.5). Catalysed by 3-oxoacid CoA-transferase subunit A: RSal33209_0553; 3-oxoacid CoA-transferase subunit B: RSal33209_0554.
Succinate <=> Fumarate. Quinone + Succinate <=> Hydroquinone + Fumarate (R02164, EC 1.3.5.1). Catalysed by succinate dehydrogenase flavoprotein subunit: RSal33209_2627, RSal33209_0301, RSal33209_2626; succinate dehydrogenase iron-sulfur subunit: RSal33209_0300; succinate dehydrogenase cytochrome b subunit: RSal33209_0303; succinate dehydrogenase membrane anchor subunit: RSal33209_0302.
Pyruvate => (S)-2-Acetolactate. (S)-2-Acetolactate + CO2 <=> 2 Pyruvate (R00226, EC 2.2.1.6). Catalysed by acetolactate synthase I/II/III large subunit: RSal33209_0216, RSal33209_1043; acetolactate synthase I/III small subunit: RSal33209_1044.
Crotonoyl-CoA <=> (S)-3-Hydroxybutanoyl-CoA. (S)-3-Hydroxybutanoyl-CoA <=> Crotonoyl-CoA + H2O (R03026, EC 4.2.1.17). Catalysed by enoyl-CoA hydratase: RSal33209_1848; 3-hydroxyacyl-CoA dehydrogenase / enoyl-CoA hydratase / 3-hydroxybutyryl-CoA epimerase: RSal33209_3440.
(S)-3-Hydroxybutanoyl-CoA <=> Acetoacetyl-CoA. (S)-3-Hydroxybutanoyl-CoA + NAD+ <=> Acetoacetyl-CoA + NADH + H+ (R01975, EC 1.1.1.35). Catalysed by 3-hydroxyacyl-CoA dehydrogenase: RSal33209_1555; 3-hydroxyacyl-CoA dehydrogenase / enoyl-CoA hydratase / 3-hydroxybutyryl-CoA epimerase: RSal33209_3440.
(S)-3-Hydroxybutanoyl-CoA <=> Acetoacetyl-CoA. (S)-3-Hydroxybutanoyl-CoA + NADP+ <=> Acetoacetyl-CoA + NADPH + H+ (R01976, EC 1.1.1.157). Catalysed by 3-hydroxybutyryl-CoA dehydrogenase: RSal33209_2688.
(S)-3-Hydroxybutanoyl-CoA <=> (R)-3-Hydroxybutanoyl-CoA (R03276, EC 5.1.2.3). Catalysed by 3-hydroxyacyl-CoA dehydrogenase / enoyl-CoA hydratase / 3-hydroxybutyryl-CoA epimerase: RSal33209_3440.
Maleic acid <=> Fumarate (R01087, EC 5.2.1.1). Catalysed by maleate isomerase: igiC (RSal33209_1838).

The pathway described above: Butanoate metabolism - Renibacterium salmoninarum
KEGG pathway rsa00650
Class: Metabolism > Carbohydrate metabolism

[Modules complete in this genome]
GABA (gamma-Aminobutyrate) shunt (M00027)
